Phenylalanine degradation III

Organism: Jatropha curcas
Source: Plant Reactome R-JCU-1119267; GO: L-phenylalanine catabolic process (GO:0006559)

Inferred computationally, by protein orthology, from the curated rice pathway; names of forms and residue numbers follow that pathway's proteins.

Part of: Amino acid catabolism

Steps in order:

1. Conversion of cytosolic phenylpyruvate into phenylacetaldehyde
Reaction: phenylpyruvate => CO2 + Phenylacetaldehyde
Location: cytosol
Enzyme or catalyst: Homologues of PDC2, phenylpyruvate decarboxylase activity (EC 4.1.1.43)
Where:
  phenylpyruvate = keto-phenylpyruvic acid
  Homologues of PDC2 = any of JcCB0130221.10, JcCA0138491.10
Leads to: step 2

2. Conversion of cytosolic phenylacetaldehyde into phenylethanol
Reaction: Phenylacetaldehyde + NADH => NAD+ + 2-phenylethanol
Location: cytosol
Enzyme or catalyst: Homologues of ADH, alcohol dehydrogenase (NAD+) activity (EC 1.1.1.1)
Where:
  Homologues of ADH = any of JcCA0045971.30, JcCB0254711.10

Participating genes (4): JcCA0045971.30, JcCA0138491.10, JcCB0130221.10, JcCB0254711.10